Organism: Arabidopsis thaliana
Source: MapMan bin assignment (PLAZA 5.0)

Glycolysis (39):
- ALDH11A3 (aldehyde dehydrogenase 11A3)
- AT1G08110 (lactoylglutathione lyase family protein / glyoxalase I family protein)
- AT1G08940 (Phosphoglycerate mutase family protein)
- AT1G12000 (Phosphofructokinase family protein)
- AT1G20950 (Phosphofructokinase family protein)
- AT1G67280 (Glyoxalase/Bleomycin resistance protein/Dioxygenase superfamily protein)
- AT1G76550 (Phosphofructokinase family protein)
- AT3G04050 (Pyruvate kinase family protein)
- AT3G05170 (Phosphoglycerate mutase family protein)
- AT3G25960 (Pyruvate kinase family protein)
- AT3G55650 (Pyruvate kinase family protein)
- AT3G55810 (Pyruvate kinase family protein)
- AT4G26390 (Pyruvate kinase family protein)
- AT5G06580 (FAD-linked oxidases family protein)
- AT5G08570 (Pyruvate kinase family protein)
- AT5G56350 (Pyruvate kinase family protein)
- AT5G63680 (Pyruvate kinase family protein)
- DJ1D (Class I glutamine amidotransferase-like superfamily protein)
- ENOC (cytosolic enolase)
- FBA4 (Aldolase superfamily protein)
- FBA5 (Aldolase superfamily protein)
- FBA6 (Aldolase superfamily protein)
- FBA7 (Aldolase superfamily protein)
- FBA8 (Aldolase superfamily protein)
- GAPC1 (glyceraldehyde-3-phosphate dehydrogenase C subunit 1)
- GAPC2 (glyceraldehyde-3-phosphate dehydrogenase C2)
- GLX1 (glyoxalase/bleomycin resistance protein/dioxygenase superfamily protein)
- GLX2-1 (glyoxalase 2-1)
- GLX2-4 (glyoxalase 2-4)
- GLX2-5 (glyoxalase 2-5)
- GLY2 (Metallo-hydrolase/oxidoreductase superfamily protein)
- MEE51 (Phosphofructokinase family protein)
- PFK1 (phosphofructokinase 1)
- PFK3 (phosphofructokinase 3)
- PFK4 (phosphofructokinase 4)
- PFK6 (phosphofructokinase 6)
- PFK7 (phosphofructokinase 7)
- PGK (phosphoglycerate kinase)
- TPI (triosephosphate isomerase)

Pyruvate oxidation (9):
AT1G54220, AT3G13930, E1 ALPHA, IAR4, LTA3, MAB1, mtLPD1, mtLPD2, PDK

Tricarboxylic acid cycle (39):
- IDH2 (isocitrate dehydrogenase subunit 2)
- SDH8 (succinate dehydrogenase subunit)
- SDH2-3 (succinate dehydrogenase 2-3)
- AT2G20420 (ATP citrate lyase (ACL) family protein)
- mMDH2 (Lactate/malate dehydrogenase family protein)
- SDH6 (succinate dehydrogenase subunit)
- SDH3-2 (succinate dehydrogenase 3-2)
- mtLPD2 (lipoamide dehydrogenase 2)
- IDH-III (isocitrate dehydrogenase III)
- NAD-ME1 (NAD-dependent malic enzyme 1)
- AT5G65750 (2-oxoglutarate dehydrogenase, E1 component)
- SDH1-1 (succinate dehydrogenase 1-1)
- AT3G55410 (2-oxoglutarate dehydrogenase, E1 component)
- AT5G23250 (Succinyl-CoA ligase, alpha subunit)
- ACO3 (aconitase 3)
- AT5G08300 (Succinyl-CoA ligase, alpha subunit)
- SDHAF2 (succinate dehydrogenase assembly factor)
- SDH4 (succinate dehydrogenase subunit 4)
- ACO1
- SDH3-1 (succinate dehydrogenase 3-1)
- mMDH1 (Lactate/malate dehydrogenase family protein)
- AT5G67490 (succinate dehydrogenase assembly factor)
- SDH1-2 (succinate dehydrogenase 1-2)
- AT5G55070 (Dihydrolipoamide succinyltransferase)
- SDH2-2 (succinate dehydrogenase 2-2)
- IDH1 (isocitrate dehydrogenase 1)
- AT4G26910 (Dihydrolipoamide succinyltransferase)
- NAD-ME2 (NAD-dependent malic enzyme 2)
- mtLPD1 (mitochondrial lipoamide dehydrogenase 1)
- FUM2 (FUMARASE 2)
- IDH-V (isocitrate dehydrogenase V)
- ATCS (Citrate synthase family protein)
- IDH-VI (isocitrate dehydrogenase VI)
- SDH2-1 (succinate dehydrogenase 2-1)
- FUM1 (fumarase 1)
- SDH7 (succinate dehydrogenase subunit)
- CSY5 (citrate synthase 5)
- SDH5 (succinate dehydrogenase 5)
- ACO2

Oxidative phosphorylation (148):
- ccb206
- AT5G52840 (NADH-ubiquinone oxidoreductase-like protein)
- ATMG00730
- AT1G32710 (Cytochrome c oxidase, subunit Vib family protein)
- ATMG00410
- ABCI1 (non-intrinsic ABC protein 10)
- AT3G46430 (ATP synthase)
- AT1G14450 (NADH dehydrogenase (ubiquinone)s)
- UCP2 (uncoupling protein 2)
- AT2G07707 (Plant mitochondrial ATPase, F0 complex, subunit 8 protein)
- NDB1 (NAD(P)H dehydrogenase B1)
- CI51 (51 kDa subunit of complex I)
- ATMG00070
- SURF1 (Surfeit locus 1 cytochrome c oxidase biogenesis protein)
- atp8 (ATPase subunit 8)
- AT4G00585 (uncharacterized protein)
- AT2G34050 (ATP synthase F1 complex assembly factor)
- AT5G05370 (Cytochrome b-c1 complex, subunit 8 protein)
- PUMP1 (plant uncoupling mitochondrial protein 1)
- OXA1 (inner membrane OXA1-like protein)
- AT4G26210 (Mitochondrial ATP synthase subunit G protein)
- GAMMA CA3 (gamma carbonic anhydrase 3)
- atp9 (ATPase subunit 9)
- AT3G27240 (Cytochrome C1 family)
- CYTC-2 (cytochrome c-2)
- atp6-2
- AT3G10860 (Cytochrome b-c1 complex, subunit 8 protein)
- AT4G29480 (Mitochondrial ATP synthase subunit G protein)
- AOX1B (alternative oxidase 1B)
- CCMH (cytochrome c biogenesis protein family)
- ABCI4 (Cytochrome C assembly protein)
- HCC1 (electron transport SCO1/SenC family protein)
- AT2G01090 (Ubiquinol-cytochrome C reductase hinge protein)
- AT3G06310 (Cox19-like CHCH family protein)
- AT4G32470 (Cytochrome bd ubiquinol oxidase, 14kDa subunit)
- AT2G47690 (NADH-ubiquinone oxidoreductase-like protein)
- ATP3 (gamma subunit of Mt ATP synthase)
- NDB4 (NAD(P)H dehydrogenase B4)
- AT5G47890 (NADH-ubiquinone oxidoreductase B8 subunit)
- AT1G51650 (ATP synthase epsilon chain)
- AT4G16450 (NADH-ubiquinone oxidoreductase)
- CYTC-1 (CYTOCHROME C-1)
- AT2G07687 (Cytochrome c oxidase, subunit III)
- AT1G53030 (Cytochrome C oxidase copper chaperone (COX17))
- AT4G02580 (NADH-ubiquinone oxidoreductase 24 kDa subunit)
- GAMMA CA1 (gamma carbonic anhydrase 1)
- AT2G27730 (copper ion binding protein)
- atp1 (ATPase subunit 1)
- AT2G07698 (ATPase, F1 complex, alpha subunit protein)
- AT5G57815 (Cytochrome c oxidase, subunit Vib family protein)
- NDC1 (NAD(P)H dehydrogenase C1)
- HCC2 (Thioredoxin superfamily protein)
- AT5G08690 (ATP synthase alpha/beta family protein)
- AT2G20360 (NAD(P)-binding Rossmann-fold superfamily protein)
- nad4 (NADH dehydrogenase subunit 4)
- MPPBETA (Insulinase (Peptidase family M16) protein)
- AT4G20150 (excitatory amino acid transporter)
- NDA2 (alternative NAD(P)H dehydrogenase 2)
- AT2G42310 (ESSS subunit of NADH:ubiquinone oxidoreductase (complex I) protein)
- ATMG00040
- AT1G15120 (Ubiquinol-cytochrome C reductase hinge protein)
- AOX1A (alternative oxidase 1A)
- EMB1793 (LYR family of Fe/S cluster biogenesis protein)
- ABCI5 (Cytochrome C assembly protein)
- AT5G47030 (ATPase, F1 complex, delta/epsilon subunit)
- AT1G16700 (Alpha-helical ferredoxin)
- AT4G14145 (cytochrome C oxidase assembly protein)
- ATP5 (delta subunit of Mt ATP synthase)
- AT4G37830 (cytochrome c oxidase-like protein)
- EMB1467 (NADH-ubiquinone dehydrogenase)
- COX17 (cytochrome c oxidase 17)
- AT3G52730 (ubiquinol-cytochrome C reductase UQCRX/QCR9-like family protein)
- AT2G07751 (NADH:ubiquinone/plastoquinone oxidoreductase, chain 3 protein)
- AT2G07741 (ATPase, F0 complex, subunit A protein)
- AT3G03070 (NADH-ubiquinone oxidoreductase-like protein)
- AT3G62790 (NADH-ubiquinone oxidoreductase-like protein)
- MEE4 (GRIM-19 protein)
- COX15 (cytochrome c oxidase 15)
- AT3G12260 (LYR family of Fe/S cluster biogenesis protein)
- ccmFN1 (cytochrome c biogenesis FN1)
- COX19-2 (cytochrome c oxidase 19-2)
- AT1G49140 (NADH dehydrogenase ubiquinone 1 beta subcomplex subunit 10-B-like protein (Complex I subunit NDUFS6))
- ATMG00513
- AT2G02510 (NADH dehydrogenase (ubiquinone)s)
- FRO1
- AT2G07671 (ATP synthase subunit C family protein)
- AT2G33220 (GRIM-19 protein)
- G1 (transmembrane protein G1P-related 1)
- AT5G08060 (furry)
- AT4G28005 (NADH dehydrogenase ubiquinone 1 alpha subcomplex subunit)
- ATPQ (ATP synthase D chain)
- ATMG00220
- AT5G18800 (Cox19-like CHCH family protein)
- ATMG00640
- OXA1L (inner membrane protein OXA1-like protein)
- AT3G15640 (Rubredoxin-like superfamily protein)
- AT2G19680 (Mitochondrial ATP synthase subunit G protein)
- AT1G79010 (Alpha-helical ferredoxin)
- AT5G13440 (Ubiquinol-cytochrome C reductase iron-sulfur subunit)
- AT2G47380 (Cytochrome c oxidase subunit Vc family protein)
- AT1G80230 (Rubredoxin-like superfamily protein)
- AT3G03100 (NADH:ubiquinone oxidoreductase, 17.2kDa subunit)
- AT5G40382 (Cytochrome c oxidase subunit Vc family protein)
- AT2G31490 (neuronal acetylcholine receptor subunit alpha-5)
- AT2G40765 (uncharacterized protein)
- AT1G48510 (Surfeit locus 1 cytochrome c oxidase biogenesis protein)
- CIB22 (LYR family of Fe/S cluster biogenesis protein)
- NDA1 (alternative NAD(P)H dehydrogenase 1)
- AT5G40810 (Cytochrome C1 family)
- AT2G07768 (Cytochrome C assembly protein)
- AT2G02050 (NADH-ubiquinone oxidoreductase B18 subunit)
- AT2G07727 (cytochrome b)
- COX19-1 (cytochrome c oxidase 19-1)
- AT2G46540 (fiber)
- AT5G59613 (ATP synthase)
- GAMMA CAL2 (gamma carbonic anhydrase-like 2)
- NDB3 (NAD(P)H dehydrogenase B3)
- AT3G18410 (NADH dehydrogenase ubiquinone 1 beta subcomplex subunit 10-B-like protein (Complex I subunit NDUFS6))
- AT1G51980 (Insulinase (Peptidase family M16) protein)
- ATMG00960
- AOX1C (alternative oxidase 1C)
- AT5G13430 (Ubiquinol-cytochrome C reductase iron-sulfur subunit)
- AT1G08220 (ATPase complex subunit)
- AOX1D (alternative oxidase 1D)
- AT5G61310 (Cytochrome c oxidase subunit Vc family protein)
- nad4L (NADH dehydrogenase subunit 4L)
- AT1G76200 (NADH dehydrogenase ubiquinone 1 beta subcomplex subunit)
- AT1G02410 (cytochrome c oxidase assembly protein CtaG / Cox11 family)
- AT5G47570 (NADH dehydrogenase ubiquinone 1 beta subcomplex subunit)
- COX6B (cytochrome C oxidase 6B)
- AT3G08610 (NADH dehydrogenase ubiquinone 1 alpha subcomplex subunit)
- AT5G11770 (NADH-ubiquinone oxidoreductase 20 kDa subunit)
- nad6 (NADH dehydrogenase subunit 6)
- AT3G57785 (ESSS subunit of NADH:ubiquinone oxidoreductase (complex I) protein)
- AT5G08670 (ATP synthase alpha/beta family protein)
- nad7 (NADH dehydrogenase subunit 7)
- AT1G67350 (NADH-ubiquinone oxidoreductase)
- AT5G40660 (ATP12 protein-like protein)
- NDB2 (NAD(P)H dehydrogenase B2)
- AT4G28060 (Cytochrome c oxidase, subunit Vib family protein)
- AT5G08680 (ATP synthase alpha/beta family protein)
- GAMMA CA2 (gamma carbonic anhydrase 2)
- ccmFC (cytochrome c biogenesis FC)
- AT5G25450 (Cytochrome bd ubiquinol oxidase, 14kDa subunit)
- AOX2 (alternative oxidase 2)
- cox2 (cytochrome c oxidase subunit 2)
- cox1 (cytochrome c oxidase subunit 1)
- MPPalpha (mitochondrial processing peptidase alpha subunit)

MapMan bin: Cellular respiration
Identifier: 2
Child terms with annotated genes: Cellular respiration > glycolysis (39); Cellular respiration > pyruvate oxidation (9); Cellular respiration > tricarboxylic acid cycle (39); Cellular respiration > oxidative phosphorylation (148)
